# Cagra.10423s0001 targets

Organism: Capsella grandiflora
Source: PlantRegMap
Method: promoter scan with the factor's binding motif, no further support

Genes with the motif in their promoter (311):
Cagra.0003s0002, Cagra.0005s0005, Cagra.0007s0033, Cagra.0007s0064, Cagra.0007s0093, Cagra.0050s0006, Cagra.0050s0045, Cagra.0050s0069, Cagra.0062s0030, Cagra.0084s0070, Cagra.0086s0023, Cagra.0096s0024, Cagra.0096s0046, Cagra.0096s0085, Cagra.0114s0002, Cagra.0114s0063, Cagra.0123s0002, Cagra.0133s0034, Cagra.0147s0059, Cagra.0147s0062, Cagra.0154s0006, Cagra.0179s0038, Cagra.0216s0012, Cagra.0216s0043, Cagra.0216s0044,
Cagra.0239s0053, Cagra.0277s0021, Cagra.0301s0089, Cagra.0316s0066, Cagra.0338s0005, Cagra.0342s0015, Cagra.0380s0064, Cagra.0402s0003, Cagra.0402s0013, Cagra.0402s0053, Cagra.0404s0005, Cagra.0427s0010, Cagra.0430s0018, Cagra.0434s0031, Cagra.0450s0018, Cagra.0455s0002, Cagra.0487s0021, Cagra.0495s0047, Cagra.0495s0048, Cagra.0509s0001, Cagra.0542s0003, Cagra.0551s0063, Cagra.0562s0037, Cagra.0568s0153, Cagra.0578s0008,
Cagra.0578s0009, Cagra.0594s0013, Cagra.0594s0014, Cagra.0596s0004, Cagra.0612s0076, Cagra.0618s0009, Cagra.0664s0012, Cagra.0686s0015, Cagra.0686s0051, Cagra.0686s0071, Cagra.0686s0072, Cagra.0690s0017, Cagra.0701s0002, Cagra.0701s0015, Cagra.0701s0018, Cagra.0712s0007, Cagra.0716s0032, Cagra.0716s0035, Cagra.0716s0067, Cagra.0716s0068, Cagra.0736s0011, Cagra.0736s0036, Cagra.0751s0011, Cagra.0769s0019, Cagra.0769s0020,
Cagra.0769s0022, Cagra.0769s0024, Cagra.0787s0002, Cagra.0799s0035, Cagra.0799s0111, Cagra.0799s0112, Cagra.0802s0013, Cagra.0804s0005, Cagra.0808s0017, Cagra.0824s0109, Cagra.0846s0004, Cagra.0846s0023, Cagra.0891s0084, Cagra.0897s0061, Cagra.0897s0075, Cagra.0906s0016, Cagra.0906s0020, Cagra.0917s0004, Cagra.0917s0015, Cagra.0917s0043, Cagra.0917s0045, Cagra.0917s0053, Cagra.0925s0052, Cagra.0926s0045, Cagra.0993s0040,
Cagra.0993s0041, Cagra.10234s0001, Cagra.1043s0026, Cagra.1080s0015, Cagra.1085s0052, Cagra.1131s0007, Cagra.1136s0006, Cagra.1150s0023, Cagra.1157s0020, Cagra.1189s0066, Cagra.1194s0007, Cagra.1194s0065, Cagra.1211s0003, Cagra.12206s0001, Cagra.1226s0093, Cagra.1262s0037, Cagra.1262s0038, Cagra.1264s0009, Cagra.12832s0001, Cagra.1301s0014, Cagra.1305s0022, Cagra.13099s0001, Cagra.13099s0002, Cagra.1317s0018, Cagra.1317s0036,
Cagra.1329s0002, Cagra.1329s0006, Cagra.13365s0007, Cagra.1336s0022, Cagra.1365s0079, Cagra.1372s0026, Cagra.1383s0007, Cagra.1398s0025, Cagra.1398s0038, Cagra.14151s0001, Cagra.1415s0004, Cagra.1427s0009, Cagra.14982s0003, Cagra.15036s0015, Cagra.1504s0037, Cagra.1504s0039, Cagra.1504s0045, Cagra.1508s0040, Cagra.1508s0045, Cagra.1508s0046, Cagra.1508s0064, Cagra.1508s0098, Cagra.1569s0007, Cagra.1569s0018, Cagra.1582s0025,
Cagra.1587s0001, Cagra.1613s0015, Cagra.1619s0004, Cagra.1626s0038, Cagra.1629s0072, Cagra.1632s0034, Cagra.1642s0002, Cagra.1642s0018, Cagra.1642s0029, Cagra.1642s0075, Cagra.1642s0092, Cagra.1655s0009, Cagra.1671s0153, Cagra.1671s0176, Cagra.1671s0177, Cagra.1671s0182, Cagra.16741s0003, Cagra.1681s0062, Cagra.1695s0009, Cagra.1695s0012, Cagra.1707s0009, Cagra.1714s0009, Cagra.1725s0018, Cagra.1725s0019, Cagra.1725s0027,
Cagra.1772s0016, Cagra.1822s0001, Cagra.18243s0001, Cagra.1890s0001, Cagra.1914s0028, Cagra.1952s0008, Cagra.1961s0068, Cagra.1961s0091, Cagra.2007s0042, Cagra.2007s0048, Cagra.2007s0049, Cagra.2097s0024, Cagra.2098s0018, Cagra.2098s0022, Cagra.2098s0062, Cagra.2117s0074, Cagra.2129s0008, Cagra.21749s0001, Cagra.2175s0003, Cagra.2175s0024, Cagra.21797s0001, Cagra.2179s0040, Cagra.2197s0022, Cagra.2197s0023, Cagra.2236s0028,
Cagra.2238s0012, Cagra.2238s0055, Cagra.2238s0071, Cagra.2240s0054, Cagra.2315s0008, Cagra.2315s0009, Cagra.2350s0070, Cagra.2351s0001, Cagra.2383s0005, Cagra.24049s0008, Cagra.2418s0022, Cagra.2420s0017, Cagra.2438s0003, Cagra.24488s0002, Cagra.2471s0010, Cagra.2471s0030, Cagra.2481s0010, Cagra.2495s0011, Cagra.2495s0024, Cagra.25009s0002, Cagra.25155s0003, Cagra.2515s0013, Cagra.2515s0039, Cagra.2515s0040, Cagra.25489s0006,
Cagra.2552s0012, Cagra.2552s0018, Cagra.2552s0027, Cagra.25917s0016, Cagra.2615s0001, Cagra.2654s0008, Cagra.27435s0001, Cagra.27717s0001, Cagra.2771s0012, Cagra.2849s0009, Cagra.2849s0010, Cagra.2882s0004, Cagra.2897s0016, Cagra.2897s0017, Cagra.2925s0024, Cagra.2991s0053, Cagra.3134s0003, Cagra.3145s0001, Cagra.3166s0023, Cagra.3166s0024, Cagra.3356s0079, Cagra.3373s0020, Cagra.3449s0003, Cagra.3474s0016, Cagra.3501s0060,
Cagra.3501s0121, Cagra.3501s0134, Cagra.3501s0139, Cagra.3517s0024, Cagra.3519s0007, Cagra.3528s0013, Cagra.3641s0010, Cagra.3675s0011, Cagra.3745s0015, Cagra.3745s0016, Cagra.3782s0011, Cagra.3784s0001, Cagra.3862s0002, Cagra.3954s0032, Cagra.3960s0005, Cagra.4003s0029, Cagra.4190s0011, Cagra.4205s0010, Cagra.4205s0012, Cagra.4273s0011, Cagra.4290s0001, Cagra.4352s0001, Cagra.4354s0029, Cagra.4395s0071, Cagra.4395s0121,
Cagra.4395s0198, Cagra.4553s0001, Cagra.4686s0007, Cagra.4845s0012, Cagra.4849s0017, Cagra.4849s0018, Cagra.4894s0033, Cagra.4939s0001, Cagra.5118s0016, Cagra.5249s0009, Cagra.5249s0010, Cagra.5341s0005, Cagra.5497s0018, Cagra.5557s0006, Cagra.5588s0002, Cagra.5647s0060, Cagra.6152s0006, Cagra.6160s0003, Cagra.6164s0006, Cagra.6624s0027, Cagra.6777s0018, Cagra.6845s0026, Cagra.6942s0019, Cagra.7393s0001, Cagra.7750s0002,
Cagra.7974s0012, Cagra.8005s0012, Cagra.8153s0002, Cagra.8436s0003, Cagra.8922s0004, Cagra.9245s0001, Cagra.9380s0001, Cagra.9536s0010, Cagra.9536s0024, Cagra.9536s0025, Cagra.9553s0009
